Organism: Sphagnum fallax
Source: SfallaxCyc enzyme list, placed on PMN pathways by enzyme name (computationally predicted pathway/genome database)

Steps:
1. a 1,2-diacyl-sn-glycerol 3-diphosphate + H2O => a phosphatidate + phosphate + H+ (EC 3.6.1.75)
   enzyme: diacylglycerol pyrophosphate phosphatase, encoded by Sphfalx02G040500
   follows step 5
2. a 1-phosphatidyl-1D-myo-inositol 4,5-bisphosphate + H2O => a 1,2-diacyl-sn-glycerol + D-myo-inositol (1,4,5)-trisphosphate + H+ (EC 3.1.4.11)
   enzyme: 1-phosphatidylinositol-4,5-bisphosphate phosphodiesterase, encoded by Sphfalx05G110000, Sphfalx14G031300, Sphfalx08G139300, Sphfalx03G144500, Sphfalx20G006900
3. ATP + a 1,2-diacyl-sn-glycerol => H+ + a phosphatidate + ADP (EC 2.7.1.107)
   enzyme: diacylglycerol kinase, encoded by Sphfalx13G060800, Sphfalx01G122900, Sphfalx15G037600, Sphfalx02G019100, Sphfalx02G030900, Sphfalx02G095500, Sphfalx02G102400, Sphfalx18G031700, Sphfalx04G118400
4. a phosphatidylcholine + H2O => a phosphatidate + choline + H+ (EC 3.1.4.4)
   enzyme: phosphatidylcholine cholineesterase, encoded by Sphfalx13G017000, Sphfalx13G042000, Sphfalx01G092000, Sphfalx07G044100, Sphfalx07G044200, Sphfalx15G063600, Sphfalx16G040000, Sphfalx08G106400, Sphfalx08G131900, Sphfalx09G110300, Sphfalx09G110500, Sphfalx09G110900, Sphfalx09G111500, Sphfalx10G004000, Sphfalx03G095500, Sphfalx17G024000, Sphfalx03G122700, Sphfalx11G029800, Sphfalx04G106500, Sphfalx11G117800
5. a phosphatidate + ATP <=> a 1,2-diacyl-sn-glycerol 3-diphosphate + ADP (EC 2.7.4)
   no enzyme is linked to this step in the database
   follows step 1, 3

Genes (35): Sphfalx02G040500, Sphfalx05G110000, Sphfalx14G031300, Sphfalx08G139300, Sphfalx03G144500, Sphfalx20G006900, Sphfalx13G060800, Sphfalx01G122900, Sphfalx15G037600, Sphfalx02G019100, Sphfalx02G030900, Sphfalx02G095500, Sphfalx02G102400, Sphfalx18G031700, Sphfalx04G118400, Sphfalx13G017000, Sphfalx13G042000, Sphfalx01G092000, Sphfalx07G044100, Sphfalx07G044200, Sphfalx15G063600, Sphfalx16G040000, Sphfalx08G106400, Sphfalx08G131900, Sphfalx09G110300, Sphfalx09G110500, Sphfalx09G110900, Sphfalx09G111500, Sphfalx10G004000, Sphfalx03G095500, Sphfalx17G024000, Sphfalx03G122700, Sphfalx11G029800, Sphfalx04G106500, Sphfalx11G117800

This is the pathway phosphatidate metabolism, as a signaling molecule

Identifier: PWY-7039
Synonyms: PA metabolism
Pathway class: Phospholipid Biosynthesis
Evidence in the reference record: computational

Summary (from the reference record of this pathway):
Phosphatidate (PA) is an intermediate in structural lipid biosynthesis (see phospholipid biosynthesis II and triacylglycerol biosynthesis). PA has also emerged as an important second messenger in plants as it was known for animals. In plants, PA is rapidly and transiently generated in response to a number of biotic (pathogens) and abiotic (such as cold and salt stress) stimulates (reviewed in [PMID 16023886]). Using a so-called differential labeling method, it was shown that there are two pathways, the phospholipase C and diacylglycerol kinase pathway (PLC pathway), and the phospholipase D pathway (PLD pathway), that generate PA as a signaling molecule in response to environmental signals (reviewed in [PMID 19394438]). In the PLC pathway, phosphatidylinositol-4,5-bisphosphate, derived from phosphatidylinositol, is converted to diacylglycerol which is rapidly phosphorylated to PA. In the PLD pathway, PA is directly formed from structural lipid phosphatidylcholine. The two pathways are differentially activated in response to different stimulates [PMID 16023886]. Once formed, PA can be further converted to diacylglycerol pyrophosphate (DGPP) by PA kinase (reviewed in [PMID 16469533]). This is a possible mechanism in PA attenuation. Interestingly, mammals do not seem to have PA kinase activity.
